Organism: Nicotiana tabacum
Source: PlantRegMap (part 4 of 8)

Genes with the motif in their promoter, continued:
LOC107765028, LOC107801464, LOC107780190, LOC107809007, LOC107802623, LOC107816283, LOC107829558, LOC107812765, LOC107778920, LOC107762517, LOC107810182, LOC107779635, LOC107814527, LOC107764234, LOC107807382, LOC107771345, LOC107761280, LOC107804812, LOC107787981, LOC107814960, LOC107766798, LOC107827589, LOC107820341, LOC107829527, LOC107816089,
LOC107772074, LOC107799329, LOC107817395, LOC107827429, LOC107823007, LOC107797772, LOC107774710, LOC107821727, LOC107781980, LOC107760504, LOC107763597, LOC107792468, LOC107808341, LOC107823897, LOC107822122, LOC107818038, LOC107826293, LOC107801474, LOC107801037, LOC107762954, LOC107802164, LOC107767095, LOC107766648, LOC107779713, LOC107804701,
LOC107764907, LOC107814129, LOC107790150, LOC107819758, LOC107813186, LOC107766733, LOC107818364, LOC107799328, LOC107788900, LOC107813924, LOC107771855, LOC107816200, LOC107826035, LOC107811782, LOC107817942, LOC107819858, LOC107801146, LOC107779001, LOC107805444, LOC107822472, LOC107812476, LOC107783643, LOC107773154, LOC107832154, LOC107764802,
LOC107796078, LOC107770491, LOC107765599, LOC107817296, LOC107797487, LOC107821517, LOC107787163, LOC107806357, LOC107780292, LOC107781827, LOC107759638, LOC107765274, LOC107779733, LOC107771303, LOC107819434, LOC107776582, LOC107766387, LOC107779229, LOC107779907, LOC107761579, LOC107765913, LOC107816129, LOC107827784, LOC107797085, LOC107765356,
LOC107801778, LOC107793788, LOC107776283, LOC107799246, LOC107812306, LOC107821264, LOC107830379, LOC107766519, LOC107815793, LOC107798675, LOC107798743, LOC107766580, LOC107822091, LOC107818208, LOC107759351, LOC107808528, LOC107776667, LOC107787117, LOC107761134, LOC107791557, LOC107824579, LOC107812710, LOC107812239, LOC107830610, LOC107828932,
LOC107759954, LOC107805804, LOC107762868, LOC107811804, LOC107782650, LOC107794994, LOC107782789, LOC107813212, LOC107774012, LOC107809866, LOC107787933, LOC107825584, LOC107762188, LOC107768141, LOC107764520, LOC107804091, LOC107762778, LOC107760344, LOC107830109, LOC107765027, LOC107764883, LOC107795595, LOC107794939, LOC107810824, LOC107803567,
nad4, LOC107807142, LOC107781042, LOC107826182, LOC107786839, LOC107818462, LOC107785394, LOC107792705, LOC107759349, LOC107830247, LOC107810629, LOC107831771, LOC107807419, LOC107819848, LOC107800309, LOC107822988, LOC107815885, LOC107779843, LOC107765454, LOC107815098, LOC107799606, LOC107805639, LOC107810934, LOC107801953, LOC107805327,
LOC107828473, LOC107825673, orf115, LOC107759703, LOC107810704, LOC107806223, LOC107832566, LOC107762846, LOC107804455, LOC107830657, LOC107807364, LOC107829391, LOC107796841, LOC107797536, LOC107768497, LOC107775151, LOC107792936, LOC107759430, LOC107828801, LOC107831669, LOC107832069, LOC107797877, LOC107808853, LOC107779708, LOC107819359,
LOC107791855, LOC107779203, LOC107774597, LOC107774831, LOC107825984, LOC107804136, LOC107776550, LOC107813898, LOC107769045, LOC107820427, LOC107760574, LOC107812047, LOC107778877, LOC107799225, LOC107780616, LOC107796435, LOC107794651, LOC107760807, LOC107793452, LOC107786767, LOC107826591, LOC107787567, LOC107818097, LOC107806060, LOC107815951,
LOC107785192, LOC107770402, LOC107799922, LOC107771661, LOC107771260, LOC107825613, LOC107824786, LOC107808961, LOC107788373, LOC107759956, LOC107791657, LOC107778650, LOC107802510, LOC107777077, LOC107775814, LOC107784896, LOC107811394, LOC107805003, LOC107816942, LOC107760791, LOC107815840, LOC107765967, LOC107779135, LOC107773525, LOC107763634,
LOC107820717, LOC107792457, LOC107829359, LOC107805762, LOC107807914, LOC107779166, LOC107762649, LOC107818373, LOC107783525, LOC107787902, LOC107781486, LOC107798515, LOC107764901, LOC107770877, LOC107789231, LOC107805256, LOC107788155, LOC107817004, LOC107823751, LOC107802029, LOC107831178, LOC107808938, LOC107780348, LOC107786561, LOC107764884,
LOC107760221, LOC107789991, LOC107783384, LOC107812971, LOC107806904, LOC107782605, LOC107814485, LOC107806350, LOC107810808, LOC107822521, LOC107810494, LOC107817207, LOC107823724, LOC107795853, LOC107791911, LOC107808764, LOC107782117, LOC107831647, LOC107812020, LOC107828796, LOC107810047, LOC107764740, LOC107781049, LOC107766085, LOC107802915,
LOC107794996, LOC107826671, LOC107831858, LOC107805431, LOC107814544, TRNAS-CGA, LOC107824170, LOC107790897, LOC107806911, LOC107772264, LOC107814223, LOC107831054, LOC107774740, LOC107826577, LOC107791875, LOC107802881, LOC107782775, LOC107813067, LOC107780939, LOC107821570, LOC107761611, LOC107779940, LOC107762265, LOC107818583, LOC107790065,
LOC107816819, LOC107767876, LOC107826462, LOC107798825, LOC107773617, LOC107792552, LOC107824350, LOC107802887, LOC107817629, LOC107799099, LOC107796046, LOC107809392, LOC107784061, LOC107825003, LOC107830250, LOC107765572, LOC107815048, LOC107817433, LOC107795299, LOC107820594, LOC107792862, LOC107818641, LOC107779974, LOC107804197, LOC107799582,
LOC107775278, LOC107806772, LOC107803038, LOC107820876, LOC107761074, LOC107829083, LOC107760680, LOC107779138, LOC107781595, LOC107827823, LOC107815427, LOC107785924, LOC107808344, LOC107821927, LOC107798399, LOC107769123, LOC107821472, LOC107787658, LOC107801006, LOC107809101, LOC107797410, LOC107795130, LOC107778109, LOC107800711, LOC107824677,
LOC107771455, LOC107819409, LOC107802992, LOC107824570, trnR, LOC107819421, LOC107770511, LOC107802389, LOC107789809, LOC107765412, LOC107762209, LOC107786825, LOC107830104, LOC107772446, LOC107761116, LOC107775977, LOC107819213, LOC107822837, LOC107805997, LOC107813419, LOC107787362, LOC107794822, LOC107811346, LOC107768562, LOC107760718,
LOC107806124, LOC107787927, LOC107824665, LOC107795498, LOC107794489, LOC107790803, LOC107797595, LOC107800283, LOC107786479, LOC107799422, LOC107780646, LOC107772525, LOC107795315, LOC107832838, LOC107807960, LOC107802221, LOC107821166, LOC107809373, LOC107788572, LOC107809074, LOC107760341, LOC107804791, LOC107775469, LOC107777562, LOC107794699,
LOC107791544, LOC107811742, LOC107782305, LOC107789064, LOC107806172, LOC107826198, LOC107828444, LOC107823782, LOC107804504, LOC107784138, LOC107767275, LOC107805560, LOC107816101, LOC107801128, LOC107829888, LOC107793740, LOC107761144, LOC107804654, LOC107807447, LOC107788136, LOC107819817, LOC107791503, LOC107828018, LOC107813016, LOC107783237,
LOC107821337, LOC107775180, LOC107761684, LOC107811323, LOC107766452, LOC107809897, LOC107831181, LOC107810177, LOC107829275, LOC107782406, LOC107824032, LOC107789925, LOC107795030, LOC107767747, LOC107814231, LOC107820934, LOC107764582, LOC107816458, LOC107819653, LOC107764145, LOC107800142, LOC107772630, LOC107780779, LOC107773627, LOC107766788,
LOC107819900, LOC107794952, LOC107772908, LOC107784110, LOC107801493, LOC107801461, LOC107770693, LOC107760517, LOC107818154, LOC107759427, LOC107795977, LOC107810705, LOC107805573, LOC107778037, LOC107789213, LOC107832053, LOC107764569, LOC107822003, LOC107814103, LOC107832697, LOC107798920, LOC107802632, LOC107761419, LOC107826168, LOC107761785,
LOC107804355, LOC107829890, LOC107818957, LOC107804565, orf129, LOC107795578, LOC107831034, LOC107782154, LOC107805553, LOC107819419, LOC107764961, LOC107805846, LOC107794640, LOC107767178, LOC107791146, LOC107812242, LOC107817361, LOC107816385, LOC107803051, LOC107832641, LOC107795394, LOC107799380, LOC107775549, LOC107763350, LOC107775081,
LOC107816149, LOC107781380, LOC107767831, LOC107784458, LOC107808686, LOC107811750, LOC107822013, LOC107772187, LOC107790577, LOC107825010, LOC107794102, LOC107805164, LOC107830360, LOC107817835, LOC107801643, LOC107807988, LOC107796691, LOC107823115, LOC107830940, LOC107783503, LOC107831015, LOC107817085, LOC107760430, LOC107787586, LOC107827344,
LOC107797185, LOC107803101, LOC107817490, LOC107819739, LOC107781676, LOC107781871, LOC107790350, LOC107786131, LOC107788633, LOC107805800, LOC107779971, LOC107818543, LOC107803268, LOC107813102, LOC107812331, LOC107760533, LOC107769410, LOC107774094, LOC107772460, LOC107806862, LOC107777848, LOC107802654, LOC107771898, LOC107809641, LOC107777841,
LOC107823675, LOC107826921, LOC107829767, LOC107803094, LOC107782423, LOC107821838, LOC107816120, LOC107796523, LOC107803526, LOC107824198, LOC107792938, LOC107810038, LOC107794002, LOC107832018, LOC107799862, LOC107771875, LOC107797486, LOC107777272, LOC107812129, LOC107778727, LOC107763972, LOC107827677, LOC107767283, LOC107811249, LOC107812086,
LOC107801649, LOC107808047, LOC107822470, LOC107788937, LOC107776967, LOC107782624, LOC107759005, LOC107796227, LOC107832567, LOC107774135, LOC107818001, rpl16, LOC107822116, LOC107820463, LOC107822343, LOC107828451, LOC107790865, LOC107759819, LOC107808148, LOC107821306, LOC107783370, LOC107792023, LOC107814605, LOC107779372, LOC107790177,
LOC107778934, LOC107815409, LOC107784017, LOC107786380, LOC107826532, LOC107813352, LOC107819721, LOC107786661, LOC107811098, LOC107830694, LOC107773127, LOC107806803, LOC107795663, TRNAC-GCA, LOC107793301, LOC107790733, LOC107784292, LOC107829770, LOC107777637, LOC107794544, LOC107795419, LOC107825257, TRNAR-ACG, LOC107772485, LOC107776023,
LOC107803496, LOC107805874, LOC107812866, LOC107815667, LOC107778501, LOC107782568, LOC107826308, LOC107821231, LOC107794511, LOC107773490, LOC107767300, LOC107812940, LOC107784099, LOC107770185, LOC107792404, LOC107775299, LOC107775712, LOC107778423, LOC107827417, LOC107778416, LOC107773798, LOC107826177, LOC107785695, LOC107821481, LOC107827456,
LOC107823709, LOC107801289, LOC107790344, LOC107813007, LOC107812008, LOC107765626, LOC107793850, LOC107809335, LOC107760751, LOC107795351, LOC107781436, LOC107820818, LOC107807809, LOC107825299, LOC107825562, LOC107831907, LOC107831007, LOC107814008, LOC107816580, LOC107767355, LOC107831753, LOC107798370, LOC107797102, LOC107802771, LOC107786456,
LOC107794138, LOC107784225, LOC107782124, LOC107812192, LOC107804348, LOC107791706, LOC107768914, LOC107809978, LOC107823166, LOC107774259, LOC107788115, LOC107775665, LOC107779557, LOC107774206, LOC107771608, LOC107821063, LOC107800296, LOC107775354, LOC107813417, LOC107795796, LOC107774640, LOC107787353, LOC107802258, LOC107763762, LOC107763781,
LOC107816210, LOC107808164, LOC107795623, LOC107806751, LOC107829628, LOC107813443, LOC107798286, LOC107783584, LOC107791152, LOC107828483, LOC107813278, LOC107770346, LOC107822963, LOC107776902, LOC107808382, LOC107766250, LOC107765738, LOC107795999, LOC107816787, LOC107776036, LOC107822140, LOC107782762, LOC107778370, LOC107765276, LOC107814983,
LOC107796880, LOC107786033, LOC107779235, LOC107827965, LOC107802081, LOC107763796, LOC107805163, LOC107826079, LOC107765167, LOC107785501, LOC107826429, LOC107778340, LOC107800432, LOC107760380, LOC107831547, LOC107823550, LOC107789790, LOC107818512, LOC107813037, LOC107776652, LOC107759539, LOC107822090, LOC107816403, LOC107761822, LOC107817365,
LOC107787655, LOC107786318, LOC107826905, LOC107805177, LOC107802943, LOC107782270, LOC107821759, LOC107803073, LOC107788620, LOC107759737, LOC107764480, LOC107766801, LOC107800789, LOC107763138, LOC107793376, LOC107761133, LOC107802324, LOC107796570, LOC107804050, LOC107801855, LOC107814433, LOC107804923, LOC107777290, LOC107803594, LOC107823843,
LOC107818969, LOC107821320, LOC107815982, LOC107826443, LOC107812293, LOC107796810, LOC107800880, LOC107773750, LOC107781211, LOC107805931, LOC107801291, LOC107791342, LOC107812353, LOC107805062, LOC107797767, LOC107791453, LOC107830804, LOC107831120, LOC107821047, LOC107773482, LOC107776944, LOC107810240, LOC107759315, LOC107760500, LOC107772221,
LOC107794404, LOC107766558, LOC107816529, LOC107822984, LOC107822339, LOC107825349, LOC107786158, LOC107782551, LOC107766911, LOC107831680, LOC107783853, LOC107778048, LOC107759615, LOC107807740, LOC107797645, LOC107798401, LOC107797942, LOC107781081, LOC107796665, LOC107792606, LOC107825560, LOC107822740, LOC107765582, LOC107792769, LOC107760218,
LOC107777719, LOC107824768, LOC107759988, LOC107818913, LOC107791237, LOC107830047, LOC107796162, LOC107829388, LOC107773126, LOC107797184, LOC107776511, LOC107822934, LOC107771074, LOC107801450, LOC107791960, LOC107817362, LOC107794917, LOC107799093, LOC107819142, LOC107770328, LOC107802171, LOC107804991, LOC107778300, LOC107796369, LOC107832457,
LOC107792166, LOC107811461, LOC107777060, LOC107770424, LOC107813039, LOC107795882, LOC107799730, LOC107796222, LOC107780128, LOC107810750, LOC107780578, LOC107788935, LOC107788523, LOC107779182, LOC107832375, LOC107799601, LOC107802785, LOC107813832, LOC107803498, LOC107825144, LOC107770999, LOC107785988, LOC107821864, LOC107788990, LOC107767519,
LOC107777281, LOC107789356, LOC107826030, LOC107790957, LOC107763957, LOC107824286, LOC107814399, LOC107759513, LOC107791077, LOC107796316, LOC107772273, LOC107788132, LOC107827927, LOC107818361, LOC107817843, LOC107793847, LOC107795245, TRNAL-CAA, LOC107828949, LOC107791447, LOC107769418, LOC107781518, LOC107784313, LOC107776071, LOC107784737,
LOC107788895, LOC107803926, LOC107785490, LOC107830349, LOC107764426, LOC107786267, LOC107807801, LOC107793837, LOC107769512, LOC107765580, LOC107778064, LOC107762722, LOC107794197, LOC107781660, LOC107807618, LOC107789901, LOC107760733, LOC107766679, LOC107776620, LOC107821182, LOC107812839, LOC107807660, LOC107779919, LOC107823941, LOC107821110,
LOC107800239, LOC107815561, LOC107813388, LOC107826806, LOC107763192, LOC107795164, LOC107807665, LOC107823022, LOC107804295, LOC107772982, LOC107797146, LOC107820548, LOC107809006, LOC107767524, LOC107824808, LOC107801222, LOC107761813, LOC107797907, LOC107760659, LOC107809403, LOC107824143, LOC107775693, LOC107819484, LOC107760346, LOC107802749,
LOC107780836, LOC107830407, LOC107766765, LOC107762690, LOC107759054, LOC107765254, LOC107811780, LOC107811709, LOC107814106, LOC107787716, LOC107789440, LOC107771101, LOC107827079, LOC107823909, LOC107782526, LOC107768912, LOC107759839, LOC107791644, LOC107788363, LOC107793551, LOC107823221, LOC107763867, LOC107830501, LOC107821428, LOC107812375,
LOC107785532, LOC107825507, LOC107770096, LOC107794195, LOC107816238, LOC107831978, LOC107826984, LOC107816411, LOC107806502, LOC107765225, LOC107802614, LOC107826737, LOC107825632, LOC107760278, LOC107788340, LOC107818509, LOC107822778, LOC107768248, LOC107784731, LOC107790068, LOC107791283, LOC107796893, LOC107822938, LOC107788083, LOC107803429,
LOC107783001, LOC107811994, LOC107761507, LOC107796799, LOC107818666, LOC107769369, LOC107784040, LOC107766618, LOC107791972, LOC107786680, LOC107816774, LOC107807188, LOC107780336, LOC107829827, LOC107810937, LOC107762472, LOC107795659, LOC107805925, LOC107805876, LOC107801460, LOC107830813, LOC107783919, LOC107776928, LOC107773181, LOC107760781,
LOC107781938, LOC107772173, LOC107771304, LOC107792380, LOC107831192, LOC107820159, LOC107778284, LOC107763638, LOC107785962, LOC107789620, LOC107831879, LOC107824527, LOC107823996, LOC107783103, LOC107819352, LOC107806446, LOC107797065, LOC107779000, LOC107829556, LOC107823200, LOC107814454, LOC107768961, LOC107823470, LOC107828546, LOC107819276,
LOC107764734, LOC107789358, LOC107819319, LOC107787883, LOC107826894, LOC107807410, LOC107763759, LOC107771402, LOC107792465, LOC107828535, LOC107806682, LOC107807979, LOC107820239, LOC107798454, LOC107762369, LOC107759572, LOC107773141, LOC107799232, LOC107784945, LOC107799112, LOC107769061, LOC107819212, LOC107811138, LOC107776551, LOC107822553,
LOC107771954, LOC107798673, LOC107826564, LOC107763242, LOC107781093, LOC107765561, LOC107766273, LOC107819620, LOC107777454, LOC107797249, LOC107832565, LOC107818331, LOC107804425, LOC107829811, LOC107828638, LOC107770153, LOC107825514, LOC107777439, LOC107822108, LOC107790149, LOC107807710, LOC107805588, LOC107777295, LOC107787613, LOC107814412,
LOC107779356, LOC107826742, LOC107795478, LOC107815203, LOC107784000, LOC107760869, LOC107823633, LOC107828332, LOC107789022, LOC107759160, LOC107791998, LOC107821118, LOC107785693, LOC107803907, LOC107786629, LOC107763017, LOC107761950, LOC107822911, LOC107793483, LOC107765115, LOC107778312, LOC107818682, LOC107773280, LOC107798473, LOC107781012,
LOC107781575, LOC107765585, LOC107814011, LOC107789513, LOC107816036, LOC107810365, LOC107817785, LOC107768411, LOC107784064, LOC107788615, LOC107787479, LOC107830168, LOC107762187, LOC107788810, LOC107829499, LOC107816758, LOC107778619, LOC107763606, LOC107801216, LOC107775066, LOC107776715, LOC107826555, LOC107794735, LOC107767545, LOC107828343,
LOC107767125, LOC107830712, LOC107831774, LOC107796477, LOC107826624, LOC107783139, LOC107807929, LOC107798145, LOC107830144, LOC107791827, LOC107785398, LOC107787443, LOC107824807, LOC107830679, LOC107831642, LOC107760434, LOC107764801, LOC107781873, LOC107779352, LOC107780681, LOC107802739, LOC107797337, LOC107798684, LOC107825853, LOC107781056,
LOC107768490, LOC107819218, LOC107759304, LOC107782005, LOC107780322, LOC107785674, LOC107782810, LOC107805824, LOC107765718, LOC107776811, LOC107818602, LOC107827346, LOC107788816, LOC107817860, LOC107828160, LOC107764894, LOC107826007, LOC107788688, LOC107770530, LOC107822371, LOC107824124, LOC107783735, LOC107803208, LOC107803224, LOC107792412,
LOC107785204, LOC107768800, LOC107831412, LOC107786351, LOC107816631, LOC107758984, LOC107803433, LOC107811517, LOC107780017, LOC107826725, LOC107830081, LOC107799460, LOC107803830, LOC107804209, LOC107788101, LOC107815669, LOC107761329, LOC107809213, LOC107791617, LOC107809688, LOC107789766, LOC107774570, LOC107777740, LOC107762214, LOC107810376,
LOC107820466, LOC107787380, LOC107763659, LOC107816479, LOC107784312, LOC107782667, LOC107804181, LOC107795811, LOC107789552, LOC107771907, LOC107777532, LOC107798778, LOC107791337, LOC107774699, LOC107791443, LOC107830921, LOC107799310, LOC107760447, LOC107824892, LOC107800082, LOC107808755, LOC107776537, LOC107787124, LOC107800735, LOC107774564,
orf116b, LOC107826749, LOC107825282, LOC107775014, LOC107771807, LOC107767122, LOC107831085, LOC107759885, LOC107799706, LOC107804305, LOC107808397, LOC107778454, LOC107810972, LOC107772822, LOC107791700, LOC107764173, LOC107782265, LOC107797386, LOC107766766, LOC107805324, LOC107768780, LOC107761145, LOC107827745, LOC107832839, LOC107830641,
LOC107759342, LOC107765834, LOC107832754, LOC107820185, LOC107815637, LOC107775851, LOC107823643, LOC107775201, LOC107783222, LOC107816096, LOC107779015, LOC107783148, LOC107801123, LOC107813687, LOC107801385, LOC107768219, LOC107789643, LOC107816498, LOC107791319, LOC107793978, LOC107815743, LOC107793682, LOC107783108, LOC107773767, LOC107760262,
LOC107787611, LOC107831220, LOC107830384, LOC107826616, LOC107813647, LOC107818023, LOC107772274, LOC107769399, LOC107783063, LOC107762385, LOC107803267, LOC107776398, LOC107795640, LOC107760662, LOC107788409, LOC107825393, LOC107821990, LOC107793294, LOC107799967, LOC107760151, LOC107816507, LOC107807523, LOC107774550, LOC107761685, LOC107811013,
LOC107766118, LOC107813735, LOC107808697, LOC107823023, LOC107767288, LOC107776064, LOC107830818, LOC107792660, LOC107803606, LOC107817816, LOC107763286, LOC107801423, LOC107781735, LOC107787060, LOC107816117, LOC107778716, LOC107810910, LOC107815499, LOC107821018, LOC107771849, LOC107794023, LOC107798377, LOC107763764, LOC107759796, LOC107818916,
LOC107831722, LOC107821793, LOC107764946, LOC107799048, LOC107779848, LOC107784032, LOC107786367, LOC107769181, LOC107762402, LOC107759181, LOC107812249, LOC107823514, LOC107816413, LOC107779877, LOC107821178, LOC107788175, LOC107817311, LOC107769112, LOC107825688, LOC107771829, LOC107785899, LOC107775255, LOC107814869, LOC107774118, LOC107769173,
LOC107819737, LOC107807614, LOC107765262, LOC107817035, LOC107820623, LOC107792920, LOC107774167, LOC107765036, LOC107816098, LOC107764449, LOC107832604, LOC107760381, LOC107789479, LOC107801694, LOC107822525, LOC107761236, LOC107824882, LOC107824158, LOC107796253, LOC107791872, LOC107818205, LOC107760605, LOC107809323, LOC107805346, LOC107779190,
LOC107791482, LOC107816927, LOC107793413, LOC107831349, LOC107778201, LOC107792615, LOC107760601, LOC107760986, LOC107807140, LOC107769799, LOC107759175, LOC107782840, TRNAA-CGC, LOC107771579, LOC107823407, LOC107795183, LOC107824312, LOC107770397, LOC107784168, LOC107802225, LOC107814338, LOC107813390, LOC107817623, LOC107759649, LOC107813896,
LOC107773341, LOC107776485, LOC107784649, LOC107774378, LOC107791381, LOC107766978, LOC107807362, LOC107792628, LOC107809757, LOC107781293, LOC107801162, LOC107796729, LOC107827210, LOC107824339, LOC107826278, LOC107817936, LOC107762220, LOC107813634, LOC107816305, LOC107804155, LOC107775716, LOC107816794, LOC107770724, LOC107759545, LOC107812487,
LOC107798470, LOC107769373, LOC107803935, LOC107784461, LOC107812646, LOC107803970, LOC107771462, LOC107795669, LOC107785096, LOC107809587, LOC107760185, LOC107797164, LOC107816138, LOC107808689, LOC107774776, LOC107759557, LOC107827914, LOC107798201, LOC107781062, LOC107801361, LOC107824092, LOC107802179, LOC107808024, LOC107781693, LOC107793503,
LOC107779279, LOC107807020, LOC107794791, LOC107786480, LOC107770962, LOC107809086, LOC107778253, LOC107811090, LOC107784910, LOC107806590, LOC107808539, LOC107765895, LOC107766642, LOC107817019, LOC107817364, LOC107825866, LOC107785651, LOC107814494, TRNAT-GGU, LOC107800817, LOC107788494, LOC107813814, LOC107795892, LOC107819147, LOC107830534,
LOC107777070, LOC107821262, LOC107791480, LOC107769769, LOC107766504, LOC107818930, LOC107779841, LOC107827184, LOC107784278, LOC107764384, LOC107766186, LOC107815133, LOC107770165, LOC107796064, LOC107765759, LOC107818640, LOC107783414, LOC107789941, LOC107822335, LOC107802449, LOC107780106, LOC107774905, LOC107797411, LOC107783560, LOC107812548,
LOC107814243, LOC107810008, LOC107798867, LOC107802489, LOC107766109, LOC107765253, LOC107831246, LOC107819618, LOC107771911, LOC107764006, LOC107796016, LOC107808538, LOC107786829, LOC107791276, LOC107801857, LOC107767841, LOC107805334, LOC107779794, LOC107763500, LOC107762553, LOC107816754, LOC107789954, LOC107794312, LOC107764685, LOC107769825,
LOC107770161, LOC107778264, LOC107820770, LOC107787208, LOC107760559, LOC107830886, LOC107761784, LOC107813207, LOC107832352, LOC107784875, LOC107821510, LOC107798614, LOC107764973, LOC107821771, LOC107776431, LOC107807609, LOC107795241, LOC107822828, LOC107787429, LOC107805555, LOC107784988, LOC107810056, LOC107806227, LOC107791930, LOC107800490,
LOC107787156, LOC107806260, LOC107803696, LOC107829560, LOC107771414, LOC107771417, LOC107763720, LOC107799541, LOC107820975, LOC107783667, LOC107817882, LOC107792699, LOC107826249, LOC107795837, LOC107791950, LOC107799062, LOC107769784, LOC107787859, LOC107765398, LOC107767070, LOC107784553, LOC107766451, LOC107805519, LOC107785156, LOC107800018,
LOC107829118, LOC107814196, LOC107797120, LOC107777503, LOC107818673, LOC107828849, LOC107801253, LOC107809542, LOC107797166, LOC107825021, LOC107816978, LOC107763302, LOC107814187, LOC107826896, LOC107805091, LOC107812546, LOC107775273, LOC107818894, LOC107798767, LOC107783081, LOC107777545, LOC107788606, LOC107783444, LOC107797629, LOC107819177,
LOC107818752, LOC107770025, LOC107762821, LOC107765785, LOC107773382, LOC107813835, LOC107832645, LOC107795622, LOC107789547, LOC107812768, LOC107799877, LOC107778669, LOC107812629, LOC107826088, LOC107829789, LOC107793268, LOC107827200, LOC107799327, LOC107794891, LOC107793502, LOC107818956, LOC107815941, LOC107832613, LOC107783110, LOC107808549,
LOC107827059, LOC107770387, LOC107777151, LOC107827535, LOC107796584, LOC107818353, LOC107791231, LOC107759842, LOC107776150, LOC107801896, LOC107774032, LOC107774658, LOC107832445, LOC107825345, LOC107775272, LOC107825823, LOC107787428, LOC107773964, LOC107783016, LOC107796348, LOC107799716, LOC107761856, LOC107767917, LOC107767246, LOC107805978,
LOC107829370, LOC107802707, LOC107804807, LOC107828278, LOC107818234, LOC107781654, LOC107795376, LOC107817283, LOC107761008, LOC107770655, LOC107810521, LOC107767215, LOC107796671, LOC107831014, LOC107802116, LOC107804436, LOC107812498, LOC107824330, LOC107827131, LOC107802809, LOC107778885, LOC107830400, LOC107818348, LOC107764703, LOC107825168,
LOC107773110, LOC107815853, LOC107826814, LOC107827867, LOC107820421, LOC107786895, LOC107766168, LOC107783723, LOC107818136, LOC107815425, LOC107827807, LOC107773980, LOC107825677, LOC107816560, LOC107790371, LOC107806660, LOC107774113, LOC107785652, LOC107801768, LOC107805711, LOC107797909, LOC107806797, LOC107800829, LOC107801902, LOC107811061,
LOC107827224, LOC107805701, LOC107831865, LOC107800002, LOC107830435, LOC107809452, LOC107789459, LOC107824779, LOC107773545, LOC107804963, LOC107759862, LOC107761187, LOC107770646, LOC107805269, LOC107773906, LOC107773784, LOC107798527, LOC107781709, LOC107797373, LOC107811087, LOC107810654, LOC107784058, LOC107823305, LOC107827540, LOC107797633,
LOC107797963, LOC107815107, LOC107830044, LOC107775269, LOC107790089, LOC107815790, LOC107772207, LOC107820027, LOC107758923, LOC107788975, LOC107812632, LOC107823631, LOC107777706, LOC107776446, LOC107775305, LOC107828228, LOC107809811, LOC107766820, LOC107789228, LOC107775805, LOC107772864, LOC107812626, LOC107775906, LOC107810128, LOC107805376,
LOC107799143, LOC107826527, LOC107823743, LOC107775310, LOC107801992, LOC107816024, LOC107824478, LOC107789973, LOC107809594, LOC107824192, LOC107791499, LOC107793087, LOC107812970, LOC107786667, LOC107818657, LOC107794474, LOC107779152, LOC107766864, LOC107799129, LOC107830577, LOC107821033, LOC107790191, LOC107812232, LOC107815796, LOC107799140,
LOC107793984, LOC107794905, LOC107768960, LOC107781107, LOC107781840, LOC107809863, LOC107819308, LOC107771514, LOC107816034, LOC107766369, LOC107764000, LOC107793001, LOC107786980, LOC107807944, LOC107763401, LOC107814130, LOC107783463, LOC107779665, LOC107823216, LOC107821502, LOC107761389, LOC107771559, LOC107809387, LOC107760178, LOC107773686,
LOC107813395, LOC107798676, LOC107773514, LOC107782821, LOC107777096, LOC107779835, LOC107759036, LOC107779540, LOC107778922, LOC107770959, LOC107809031, LOC107763410, LOC107798785, LOC107791649, LOC107808973, LOC107788190, LOC107783939, LOC107819938, LOC107814058, LOC107815456, LOC107782572, LOC107796609, LOC107777828, LOC107792782, LOC107795121,
LOC107775302, LOC107787264, LOC107767595, LOC107786476, LOC107832757, LOC107759086, LOC107776117, LOC107826203, LOC107800034, LOC107762782, LOC107759769, LOC107810361, LOC107780958, LOC107779673, LOC107813400, nad5, LOC107760674, LOC107760100, LOC107771241, LOC107815166, LOC107810982, LOC107784543, LOC107821844, LOC107830018, LOC107775673,
LOC107776846, LOC107808015, LOC107817206, LOC107831741, LOC107804850, LOC107772058, LOC107825437, LOC107808191, LOC107776470, LOC107810696, trnG, LOC107795550, LOC107813315, LOC107761495, LOC107810975, LOC107765417, LOC107822562, LOC107790989, LOC107820701, LOC107829339, LOC107790415, LOC107758972, LOC107767155, LOC107760808, LOC107825929

Regulon: LOC107770058 targets
